# Pentose and glucuronate interconversions - Corynebacterium lizhenjunii
KEGG pathway cliz00040
Organism: Corynebacterium lizhenjunii (Prokaryotes > Bacteria > Actinomycetota > Corynebacterium)
Derived from the reference map by orthology, which does not show that the pathway is active here.
Class: Metabolism > Carbohydrate metabolism

## Reactions
- UDP-glucose <=> UDP-glucuronate. UDP-glucose + H2O + 2 NAD+ <=> UDP-glucuronate + 2 NADH + 2 H+ (R00286, EC 1.1.1.22). Catalysed by UDPglucose 6-dehydrogenase: G7Y31_10820.
- D-Glucose 1-phosphate => UDP-glucose. UTP + D-Glucose 1-phosphate <=> Diphosphate + UDP-glucose (R00289, EC 2.7.7.9). Catalysed by UTP--glucose-1-phosphate uridylyltransferase: G7Y31_03650.
- D-Ribulose 5-phosphate <=> D-Xylulose 5-phosphate (R01529, EC 5.1.3.1). Catalysed by ribulose-phosphate 3-epimerase: rpe (G7Y31_06200).
